Organism: Solanum lycopersicum

Ligands in cell-cell communication lists:
- K4BI67: listed by PlantPhoneDB; from orthologs

Receptor: K4AZ44